CDP-diacylglycerol biosynthesis in Methyloceanibacter marginalis

Class: Phospholipid metabolism. Proteins placed by automatic annotation (unreviewed entries).

Sub-pathway: CDP-diacylglycerol from sn-glycerol 3-phosphate
Step 3 of 3: phosphatidate cytidylyltransferase (EC 2.7.7.41). Genes: AUC71_13910 (A0A1E3WA51), AUC71_07070 (A0A1E3WDP9)
  a 1,2-diacyl-sn-glycero-3-phosphate + CTP + H(+) = a CDP-1,2-diacyl-sn-glycerol + diphosphate [RHEA:16229]
